Organism: Solanum lycopersicum
Source: MapMan bin assignment (PLAZA 5.0)

Genes assigned to this bin (1):
- LOC101262009 (ribulose-phosphate 3-epimerase, cytoplasmic isoform)

MapMan bin: Carbohydrate metabolism > oxidative pentose phosphate pathway > non-oxidative phase > ribulose-phosphate 3-epimerase
Identifier: 3.9.2.2
Parent bin: Carbohydrate metabolism > oxidative pentose phosphate pathway > non-oxidative phase
